Minicystis-rosea (paromita98/RECONSTRUCTION-OF-GENOME-SCALE-METABOLIC-MODEL): heme b biosynthesis I (aerobic)
Organism: Minicystis rosea
4 reactions and 1 gene.

1. Uroporphyrinogen-III carboxy-lyase (rxn02288_c0), EC 4.1.1.37
   4 H+ + UroporphyrinogenIII → 4 CO2 + CoproporphyrinogenIII  (cytosol)
   Genes: NZ_CP016211_1_10454961_10455983

2. Coproporphyrinogen:oxygen oxidoreductase(decarboxylating) (rxn02303_c0), EC 1.3.3.3
   2 H+ + O2 + CoproporphyrinogenIII → 2 CO2 + 2 H2O + ProtoporphyrinogenIX  (cytosol)

3. coproporphyrinogen oxidase (rxn12220_c0), EC 1.3.3.3
   2 H+ + 2 O2 + CoproporphyrinogenIII → 2 CO2 + 2 H2O2 + ProtoporphyrinogenIX  (cytosol)

4. Uroporphyrinogen I carboxy-lyase (rxn03384_c0), EC 4.1.1.37
   4 H+ + UroporphyrinogenI → 4 CO2 + CoproporphyrinogenI  (cytosol)
   Genes: NZ_CP016211_1_10454961_10455983